Organism: Erigeron canadensis
Source: MapMan bin assignment (PLAZA 5.0)

Genes assigned to this bin (2):
- ECA233G5819
- ECA246G3899

MapMan bin: RNA biosynthesis > transcriptional regulation > bZIP  transcription factor superfamily > transcription factor (HY5)
Identifier: 15.5.4.3
Parent bin: RNA biosynthesis > transcriptional regulation > bZIP  transcription factor superfamily
